PpGpp biosynthesis in Alteribacillus persepolensis

Class: Purine metabolism. Proteins placed by automatic annotation (unreviewed entries).

Sub-pathway: ppGpp from GTP
Step 1 of 2: GTP diphosphokinase (EC 2.7.6.5). Genes: SAMN05192534_107102 (A0A1G8DIH2)
  GTP + ATP = guanosine 3'-diphosphate 5'-triphosphate + AMP [RHEA:22088]

Not placed at a step:
Other members. Genes: SAMN05192534_11020 (A0A1G8EQP1)
